Amino acid metabolism > biosynthesis > aspartate family > aspartate-derived amino acids > lysine > diaminopimelate epimerase
Medicago truncatula, MapMan bin assignment (PLAZA 5.0)

Identifier: 4.1.2.2.3.4
Parent bin: Amino acid metabolism > biosynthesis > aspartate family > aspartate-derived amino acids > lysine

Genes assigned to this bin (2):
- Medtr7g072350
- Medtr7g100345
